# Valine, leucine and isoleucine degradation - Corynebacterium auris
KEGG pathway caui00280
Organism: Corynebacterium auris (Prokaryotes > Bacteria > Actinomycetota > Corynebacterium)
Derived from the reference map by orthology, which does not show that the pathway is active here.
Only part of this genome's gene assignments is listed here.
Class: Metabolism > Amino acid metabolism

[Reactions]
L-Leucine <=> 4-Methyl-2-oxopentanoate. L-Leucine + 2-Oxoglutarate <=> 4-Methyl-2-oxopentanoate + L-Glutamate (R01090, EC 2.6.1.42). Catalysed by branched-chain amino acid aminotransferase: ilvE1 (CAURIS_07695).
Enzyme N6-(dihydrolipoyl)lysine => Enzyme N6-(lipoyl)lysine. Enzyme N6-(dihydrolipoyl)lysine + NAD+ <=> Enzyme N6-(lipoyl)lysine + NADH + H+ (R07618, EC 1.8.1.4). Catalysed by dihydrolipoyl dehydrogenase: lpd (CAURIS_01310).
Propanoyl-CoA => (S)-Methylmalonyl-CoA. ATP + Propanoyl-CoA + HCO3- <=> ADP + Orthophosphate + (S)-Methylmalonyl-CoA (R01859, EC 6.4.1.3). Catalysed by acetyl-CoA/propionyl-CoA/long-chain acyl-CoA carboxylase, biotin carboxylase, biotin carboxyl carrier protein: accA1 (CAURIS_02620), accC2 (CAURIS_03710); propionyl-CoA/long-chain acyl-CoA carboxylase carboxyl transferase subunit: accD1 (CAURIS_02655), accD2 (CAURIS_02695).
Acetyl-CoA <=> Acetoacetyl-CoA. 2 Acetyl-CoA <=> CoA + Acetoacetyl-CoA (R00238, EC 2.3.1.9). Catalysed by acetyl-CoA C-acetyltransferase: fadI (CAURIS_07745), bktB (CAURIS_08585).
Acetoacetate <=> Acetoacetyl-CoA. Succinyl-CoA + Acetoacetate <=> Succinate + Acetoacetyl-CoA (R00410, EC 2.8.3.5). Catalysed by 3-oxoacid CoA-transferase: scoB (CAURIS_11255).
L-Valine <=> 3-Methyl-2-oxobutanoic acid. L-Valine + 2-Oxoglutarate <=> 3-Methyl-2-oxobutanoic acid + L-Glutamate (R01214, EC 2.6.1.42). Catalysed by branched-chain amino acid aminotransferase: ilvE1.
L-Isoleucine <=> (S)-3-Methyl-2-oxopentanoic acid. L-Isoleucine + 2-Oxoglutarate <=> (S)-3-Methyl-2-oxopentanoic acid + L-Glutamate (R02199, EC 2.6.1.42). Catalysed by branched-chain amino acid aminotransferase: ilvE1.
